A KEGG organism pathway
Organism: Ralstonia solanacearum PSI07 (Prokaryotes > Bacteria > Betaproteobacteria > Ralstonia)
Derived from the reference map by orthology, which does not show that the pathway is active here.

[Reaction sequence 1]
1) L-Arginine => Agmatine. L-Arginine <=> Agmatine + CO2 (R00566, EC 4.1.1.19). Catalysed by arginine decarboxylase: adi (RPSI07_1103).
2) Agmatine => Putrescine. Agmatine + H2O <=> Putrescine + Urea (R01157, EC 3.5.3.11). Catalysed by agmatinase: RPSI07_mp1681.
3) New starting compound: S-Adenosyl-L-methionine => S-Adenosylmethioninamine. S-Adenosyl-L-methionine + H+ <=> S-Adenosylmethioninamine + CO2 (R00178, EC 4.1.1.50). Catalysed by S-adenosylmethionine decarboxylase: RPSI07_mp1328.
4) S-Adenosylmethioninamine + Putrescine => Spermidine. S-Adenosylmethioninamine + Putrescine <=> 5'-Methylthioadenosine + Spermidine (R01920, EC 2.5.1.16). Catalysed by spermidine synthase: speE (RPSI07_mp1342).

[Reaction sequence 2]
1) L-Glutamate => L-Glutamyl 5-phosphate. ATP + L-Glutamate <=> ADP + L-Glutamyl 5-phosphate (R00239, EC 2.7.2.11). Catalysed by glutamate 5-kinase: proB (RPSI07_0688).
2) L-Glutamyl 5-phosphate => L-Glutamate 5-semialdehyde. L-Glutamate 5-semialdehyde + Orthophosphate + NADP+ <=> L-Glutamyl 5-phosphate + NADPH + H+ (R03313, EC 1.2.1.41). Catalysed by glutamate-5-semialdehyde dehydrogenase: proA (RPSI07_0769).
3) L-Glutamate 5-semialdehyde <=> (S)-1-Pyrroline-5-carboxylate. L-Glutamate 5-semialdehyde <=> (S)-1-Pyrroline-5-carboxylate + H2O (R03314). Non-enzymatic.
4) (S)-1-Pyrroline-5-carboxylate <=> L-Proline. L-Proline + NADP+ <=> (S)-1-Pyrroline-5-carboxylate + NADPH + H+ (R01251, EC 1.5.1.2). Catalysed by pyrroline-5-carboxylate reductase: proC (RPSI07_0828).

[Reaction sequence 3]
1) L-Proline => (S)-1-Pyrroline-5-carboxylate. L-Proline + Quinone <=> (S)-1-Pyrroline-5-carboxylate + Hydroquinone (R01253, EC 1.5.5.2). Catalysed by RHH-type transcriptional regulator, proline utilization regulon repressor / proline dehydrogenase / delta 1-pyrroline-5-carboxylate dehydrogenase: putA (RPSI07_0142).
2) (S)-1-Pyrroline-5-carboxylate <=> L-Glutamate 5-semialdehyde. L-Glutamate 5-semialdehyde <=> (S)-1-Pyrroline-5-carboxylate + H2O (R03314). Non-enzymatic.
3) L-Glutamate 5-semialdehyde => L-Glutamate. L-Glutamate 5-semialdehyde + NADP+ + H2O <=> L-Glutamate + NADPH + H+ (R13148, EC 1.2.1.88). Catalysed by RHH-type transcriptional regulator, proline utilization regulon repressor / proline dehydrogenase / delta 1-pyrroline-5-carboxylate dehydrogenase: putA.

[Reaction sequence 4]
1) L-Ornithine <=> L-Glutamate 5-semialdehyde. L-Ornithine + 2-Oxoglutarate <=> L-Glutamate 5-semialdehyde + L-Glutamate (R00667, EC 2.6.1.13). Catalysed by ornithine--oxo-acid transaminase: rocD (RPSI07_3214).
2) L-Glutamate 5-semialdehyde <=> (S)-1-Pyrroline-5-carboxylate. L-Glutamate 5-semialdehyde <=> (S)-1-Pyrroline-5-carboxylate + H2O (R03314). Non-enzymatic.
3) (S)-1-Pyrroline-5-carboxylate <=> L-Proline. L-Proline + NAD+ <=> (S)-1-Pyrroline-5-carboxylate + NADH + H+ (R01248, EC 1.5.1.2). Catalysed by pyrroline-5-carboxylate reductase: proC. Alternatively: Reaction R01251 (proC), as in step 4 of reaction sequence 2.
4) L-Proline => (S)-1-Pyrroline-5-carboxylate. Reaction R01253 (putA), as in step 1 of reaction sequence 3.

[Further reactions]
  N4-Acetylaminobutanal => 4-Acetamidobutanoate. N4-Acetylaminobutanal + NAD+ + H2O <=> 4-Acetamidobutanoate + NADH + H+ (R05050, EC 1.2.1.3). Catalysed by aldehyde dehydrogenase (NAD+): RPSI07_1122, betB (RPSI07_mp1039), RPSI07_1913.
  L-Arginine => L-Ornithine. L-Arginine + H2O <=> L-Ornithine + Urea (R00551, EC 3.5.3.1). Catalysed by arginase: rocF (RPSI07_3215).
  4-Guanidinobutanamide => 4-Guanidinobutanoate. 4-Guanidinobutanamide + H2O <=> 4-Guanidinobutanoate + Ammonia (R03180, EC 3.5.1.4). Catalysed by amidase: RPSI07_mp1704.
  4-Aminobutyraldehyde => 4-Aminobutanoate. 4-Aminobutyraldehyde + NADP+ + H2O <=> 4-Aminobutanoate + NADPH + H+ (R01986, EC 1.2.1.3). Catalysed by aldehyde dehydrogenase (NAD+): RPSI07_1122, betB, RPSI07_1913.
  4-Aminobutyraldehyde => 4-Aminobutanoate. 4-Aminobutyraldehyde + NAD+ + H2O <=> 4-Aminobutanoate + NADH + H+ (R02549, EC 1.2.1.3). Catalysed by aldehyde dehydrogenase (NAD+): RPSI07_1122, betB, RPSI07_1913.
  Creatinine => N-Methylhydantoin. Creatinine + H2O <=> N-Methylhydantoin + Ammonia (R02922, EC 3.5.4.21). Catalysed by cytosine/creatinine deaminase: codA (RPSI07_1684).
  L-Glutamate 5-semialdehyde => L-Glutamate. L-Glutamate 5-semialdehyde + NAD+ + H2O <=> L-Glutamate + NADH + H+ (R00245, EC 1.2.1.88). Catalysed by RHH-type transcriptional regulator, proline utilization regulon repressor / proline dehydrogenase / delta 1-pyrroline-5-carboxylate dehydrogenase: putA.
  (S)-1-Pyrroline-5-carboxylate => L-Glutamate. (S)-1-Pyrroline-5-carboxylate + NAD+ + 2 H2O <=> L-Glutamate + NADH + H+ (R00707, EC 1.2.1.88). Catalysed by RHH-type transcriptional regulator, proline utilization regulon repressor / proline dehydrogenase / delta 1-pyrroline-5-carboxylate dehydrogenase: putA.
  L-Proline => Hydroxyproline. L-Proline + 2-Oxoglutarate + Oxygen <=> Hydroxyproline + Succinate + CO2 (R01252, EC 1.14.11.2). Catalysed by prolyl 4-hydroxylase: RPSI07_0693.
  L-1-Pyrroline-3-hydroxy-5-carboxylate => Hydroxyproline. Hydroxyproline + NAD+ <=> L-1-Pyrroline-3-hydroxy-5-carboxylate + NADH + H+ (R03291, EC 1.5.1.2). Catalysed by pyrroline-5-carboxylate reductase: proC.
  L-1-Pyrroline-3-hydroxy-5-carboxylate => Hydroxyproline. Hydroxyproline + NADP+ <=> L-1-Pyrroline-3-hydroxy-5-carboxylate + NADPH + H+ (R03293, EC 1.5.1.2). Catalysed by pyrroline-5-carboxylate reductase: proC.
  L-4-Hydroxyglutamate semialdehyde => L-erythro-4-Hydroxyglutamate. L-erythro-4-Hydroxyglutamate + NADH + H+ <=> L-4-Hydroxyglutamate semialdehyde + NAD+ + H2O (R05051, EC 1.2.1.88). Catalysed by RHH-type transcriptional regulator, proline utilization regulon repressor / proline dehydrogenase / delta 1-pyrroline-5-carboxylate dehydrogenase: putA.
  L-erythro-4-Hydroxyglutamate => (4R)-4-Hydroxy-2-oxoglutarate. L-erythro-4-Hydroxyglutamate + 2-Oxoglutarate <=> (4R)-4-Hydroxy-2-oxoglutarate + L-Glutamate (R05052, EC 2.6.1.1). Catalysed by aspartate aminotransferase: aatA (RPSI07_mp1261), aatA (RPSI07_mp0635).
  L-erythro-4-Hydroxyglutamate => (4R)-4-Hydroxy-2-oxoglutarate. D-Aspartate + (4R)-4-Hydroxy-2-oxoglutarate <=> Oxaloacetate + L-erythro-4-Hydroxyglutamate (R05053, EC 2.6.1.21). Catalysed by D-alanine transaminase: RPSI07_mp0612.
  L-1-Pyrroline-3-hydroxy-5-carboxylate => L-erythro-4-Hydroxyglutamate. L-1-Pyrroline-3-hydroxy-5-carboxylate + NAD+ + 2 H2O <=> L-erythro-4-Hydroxyglutamate + NADH + H+ (R04444, EC 1.2.1.88). Catalysed by RHH-type transcriptional regulator, proline utilization regulon repressor / proline dehydrogenase / delta 1-pyrroline-5-carboxylate dehydrogenase: putA.
  L-1-Pyrroline-3-hydroxy-5-carboxylate => L-erythro-4-Hydroxyglutamate. L-1-Pyrroline-3-hydroxy-5-carboxylate + NADP+ + 2 H2O <=> L-erythro-4-Hydroxyglutamate + NADPH + H+ (R04445, EC 1.2.1.88). Catalysed by RHH-type transcriptional regulator, proline utilization regulon repressor / proline dehydrogenase / delta 1-pyrroline-5-carboxylate dehydrogenase: putA.
  1-Pyrroline-2-carboxylate => L-Proline. L-Proline + NAD+ <=> 1-Pyrroline-2-carboxylate + NADH + H+ (R01246, EC 1.5.1.1). Catalysed by 1-piperideine-2-carboxylate/1-pyrroline-2-carboxylate reductase [NAD(P)H]: RPSI07_0093.
  1-Pyrroline-2-carboxylate => L-Proline. L-Proline + NADP+ <=> 1-Pyrroline-2-carboxylate + NADPH + H+ (R01249, EC 1.5.1.1). Catalysed by 1-piperideine-2-carboxylate/1-pyrroline-2-carboxylate reductase [NAD(P)H]: RPSI07_0093.
  L-Ornithine <=> L-Proline. L-Ornithine <=> L-Proline + Ammonia (R00671, EC 4.3.1.12). Catalysed by ornithine cyclodeaminase: arcB (RPSI07_mp0417).
  Peptide => L-Proline. Peptide + H2O <=> L-Proline + Peptide (R00135, EC 3.4.11.5). Catalysed by proline iminopeptidase: pip (RPSI07_mp0147).

The pathway described above: Arginine and proline metabolism - Ralstonia solanacearum PSI07
KEGG pathway rsl00330
Class: Metabolism > Amino acid metabolism

[Modules complete in this genome]
  Polyamine biosynthesis, arginine => agmatine => putrescine => spermidine (M00133)
  Proline biosynthesis, glutamate => proline (M00015)
  Proline degradation, proline => glutamate (M00970)
